16S rRNA modification in Aggregatibacter actinomycetemcomitans 4S

Genome GCF_023518055.1 (Gammaproteobacteria); 12 of 16 orthologous groups present.

- RsmA, 16S rRNA A1518 and A1519 N6-dimethyltransferase RsmA/KsgA/DIM1 (COG0030; EC 2.1.1.182): LIN98_RS03085 (WP_005539993.1, 287 aa)
  adenosine(1518)/adenosine(1519) in 16S rRNA + 4 S-adenosyl-L-methionine = N(6)-dimethyladenosine(1518)/N(6)-dimethyladenosine(1519) in 16S rRNA + 4 S-adenosyl-L-homocysteine + 4 H(+)
- RsmB, 16S rRNA C967 or C1407 C5-methylase, RsmB/RsmF family (COG0144; EC 2.1.1.176): LIN98_RS01320 (WP_249856138.1, 451 aa)
  cytidine(967) in 16S rRNA + S-adenosyl-L-methionine = 5-methylcytidine(967) in 16S rRNA + S-adenosyl-L-homocysteine + H(+)
- RsmC, 16S rRNA G1207 or 23S rRNA G1835 methylase RsmC/RlmG (COG2813; EC 2.1.1.172;EC 2.1.1.174): LIN98_RS09720 (WP_005557893.1, 334 aa)
  guanosine(1207) in 16S rRNA + S-adenosyl-L-methionine = N(2)-methylguanosine(1207) in 16S rRNA + S-adenosyl-L-homocysteine + H(+); guanosine(1835) in 23S rRNA + S-adenosyl-L-methionine = N(2)-methylguanosine(1835) in 23S rRNA + S-adenosyl-L-homocysteine + H(+)
- RsmD, 16S rRNA G966 N2-methylase RsmD (COG0742; EC 2.1.1.171): LIN98_RS01610 (WP_005548167.1, 194 aa)
  guanosine(966) in 16S rRNA + S-adenosyl-L-methionine = N(2)-methylguanosine(966) in 16S rRNA + S-adenosyl-L-homocysteine + H(+)
- RsmE, 16S rRNA U1498 N3-methylase RsmE (COG1385; EC 2.1.1.193): LIN98_RS03930 (WP_005546167.1, 244 aa)
  uridine(1498) in 16S rRNA + S-adenosyl-L-methionine = N(3)-methyluridine(1498) in 16S rRNA + S-adenosyl-L-homocysteine + H(+)
- RsmG, 16S rRNA G527 N7-methylase RsmG (COG0357; EC 2.1.1.170): LIN98_RS02385 (WP_005546299.1, 205 aa)
  guanosine(527) in 16S rRNA + S-adenosyl-L-methionine = N(7)-methylguanosine(527) in 16S rRNA + S-adenosyl-L-homocysteine
- RmsH, 16S rRNA C1402 N4-methylase RsmH (COG0275; EC 2.1.1.199): LIN98_RS04540 (WP_005546795.1, 322 aa)
  cytidine(1402) in 16S rRNA + S-adenosyl-L-methionine = N(4)-methylcytidine(1402) in 16S rRNA + S-adenosyl-L-homocysteine + H(+)
- RsmI, 16S rRNA C1402 (ribose-2'-O) methylase RsmI (COG0313; EC 2.1.1.198): LIN98_RS06770 (WP_005546443.1, 282 aa)
  cytidine(1402) in 16S rRNA + S-adenosyl-L-methionine = 2'-O-methylcytidine(1402) in 16S rRNA + S-adenosyl-L-homocysteine + H(+)
- RimM, 16S rRNA maturation factor RimM (COG0806): LIN98_RS02765 (WP_005544897.1, 175 aa)
- RsuA, 16S rRNA U516 or 23S rRNA U2605 pseudouridylate synthase RsuA (COG1187; EC 5.4.99.19): LIN98_RS00150 (WP_005568046.1, 233 aa), LIN98_RS06860 (WP_005567219.1, 322 aa)
  uridine(516) in 16S rRNA = pseudouridine(516) in 16S rRNA
- YbeY, 16S rRNA maturation RNase YbeY (COG0319): LIN98_RS04480 (WP_005571506.1, 154 aa)
- RlmE, 16S rRNA U1369 methylase RlmE/FtsJ (COG0293): LIN98_RS05850 (WP_005568080.1, 209 aa)
Not found in this genome: IMP4 (COG2136), Nop10 (COG2260), Tsr3 (COG2042), GAR1 (COG3277)
